A KEGG organism pathway
Organism: Parasteatoda tepidariorum (common house spider) (Eukaryotes > Animals > other Arthropods > Chelicerates)
Derived from the reference map by orthology, which does not show that the pathway is active here.

## Interactions and regulation (reference wiring, genes placed by orthology)
107446740 [ZNF143_76] binds Hcf.
107438730 [MMAB] activates Cob(II)alamin by binding.
Cobamide coenzyme activates 107447176 [MUT].
Cobamide coenzyme binds 107448170 [MMAA].
107448170 [MMAA] binds 107447176 [MUT].
Cob(II)alamin binds 107436171 [MMADHC].
Cob(II)alamin activates 107436171 [MMADHC] by binding.
107436171 [MMADHC] changes state to Cob(II)alamin.
[Methionine synthase]-cob(II)alamin activates 107450790 [MTRR] by binding.

## Genes
107449983: lysosomal cobalamin transport escort protein LMBD1 [K14617]
107441528: lysosomal cobalamin transporter ABCD4 [K05678; EC 7.6.2.8]
(ALD),: member 2 [EC:7.6.2.4]
107436171: cobalamin trafficking protein CblD [K26006]
107438730: corrinoid adenosyltransferase MMAB [K00798; EC 2.5.1.17]
107448170: methylmalonic aciduria type [K07588; EC 3.6.5.-]
107447176: methylmalonyl-CoA mutase, mitochondrial isoform X1 [K01847; EC 5.4.99.2]
107450790: methionine synthase reductase isoform X1 [K00597; EC 1.16.1.8]
107446740: zinc finger protein 76 [K20828]
Hcf (107438051): host cell factor 1 [K14966]
107445276: peroxiredoxin 2 [K13279; EC 1.11.1.24]
107452219: peroxiredoxin-2 isoform X1 [K13279; EC 1.11.1.24]

This pathway is Cobalamin transport and metabolism - Parasteatoda tepidariorum (common house spider).
KEGG pathway ptep04980
Class: Organismal Systems > Digestive system
